D-alanine biosynthesis in Cecembia rubra

Class: Amino-acid biosynthesis. Proteins placed by automatic annotation (unreviewed entries).

Sub-pathway: D-alanine from L-alanine
Step 1 of 1: alanine racemase (EC 5.1.1.1). Genes: CLV48_11531 (A0A2P8DTF5), CLV48_11547 (A0A2P8DTG6)
  L-alanine = D-alanine [RHEA:20249]
